TIGIT
Organism: Ovis aries

Receptors in cell-cell communication lists:
- PVR: listed by ConnectomeDB2025; inferred from the human pair; PMID 19011627, 19815499